Glycine biosynthesis in Slackia faecicanis

Class: Amino-acid biosynthesis. Proteins placed by automatic annotation (unreviewed entries).

Sub-pathway: glycine from L-serine
Step 1 of 1: glycine hydroxymethyltransferase (EC 2.1.2.1). Genes: glyA (DMP07_03940, A0A3N0AGW9)
  (6R)-5,10-methylene-5,6,7,8-tetrahydrofolate + glycine + H2O = (6S)-5,6,7,8-tetrahydrofolate + L-serine [RHEA:15481]
